L-histidine degradation into L-glutamate in Anaeromyxobacter dehalogenans 2CP-1

Class: Amino-acid degradation. Proteins placed by automatic annotation (unreviewed entries).

Sub-pathway: N-formimidoyl-L-glutamate from L-histidine
Step 2 of 3: urocanate hydratase (EC 4.2.1.49). Genes: hutU (A2cp1_2447, B8JBF8)
  4-imidazolone-5-propanoate = trans-urocanate + H2O [RHEA:13101]
